A KEGG organism pathway
Organism: Hylobates moloch (silvery gibbon) (Eukaryotes > Animals > Mammals > Primates)
Derived from the reference map by orthology, which does not show that the pathway is active here.

## Interactions and regulation (reference wiring, genes placed by orthology)
* Key: -> activation, -| inhibition, => induced expression, =| repressed expression, --- binding, -+- dissociation, ..> indirect effect, -/- lost interaction, ... state change.
* EGFR -> SHC1
* SHC1 -> SOS1/SOS2
* SOS1/SOS2 -> KRAS
* KRAS -> BRAF
* BRAF --- YWHAB group (YWHAB, YWHAZ, YWHAQ, 116468774 [YWHAB_Q_Z], 116475043 [YWHAB_Q_Z], 116810056 [YWHAB_Q_Z])
* BRAF phosphorylates MAP2K1
* MAP2K1 phosphorylates MAPK1/MAPK3
* MAPK1/MAPK3 -| CIC; TLE7 group (TLE7, TLE1, TLE3, TLE6, TLE2, 116475182 [GRO]); ETV7/ETV6 (phosphorylation)
* MAPK1/MAPK3 phosphorylates ETS1
* ETS1 => PROX1
* TLE7 group =| NR2E1
* CIC =| NR2E1
* ETV7/ETV6 =| PROX1
* RASA1 -| KRAS
* ROS1 -> GRB2; PTPN11/116466981 [PTPN11]/116813270 [PTPN11]
* GRB2 -> SOS1/SOS2
* PTPN11/116466981 [PTPN11]/116813270 [PTPN11] -> GRB2
* SPRY2 -| GRB2
* SPRY2 -> RASA3
* RASA3 -| KRAS
* PPP2CB/PPP2CA dephosphorylates KSR2 and BRAF
* KSR2 --- YWHAB group
* 116812285 [CNKSR2] -> BRAF
* 116812285 [CNKSR2] --- SAMD10/SAMD12
* IPO7 -> MAPK1/MAPK3
* XPO1/116464207 [XPO1]/116464463 [XPO1] -| ETV7/ETV6
* SIAH1/116811026 [SIAH1] --- TBL1XR1/TBL1X/116465142 [TBL1]
* SIAH1/116811026 [SIAH1] -> UBE2D1 group (UBE2D1, UBE2D2, UBE2D3, UBE2D4, 116461188 [UBE2D], 116469510 [UBE2D], 116811794 [UBE2D])
* FRK phosphorylates DOK2
* SRC phosphorylates DOK2
* TEC phosphorylates DOK2
* RREB1 -| JUN
* JUN => BMP4; PFN1 group (PFN1, PFN3, PFN4, PFN2, 116461889 [PFN]); DUSP10
* DUSP10 -| MAPK8/MAPK10/MAPK9 (dephosphorylation)
* MAPK8/MAPK10/MAPK9 phosphorylates JUN
* MAPK8/MAPK10/MAPK9 -| ETV7/ETV6 (phosphorylation)
* ETV7/ETV6 =| BMP4; PFN1 group; DUSP10
* RAC1/116480287 [RAC1] -> TNIK; MAP3K9
* TNIK phosphorylates MAP3K9 and MAP3K7
* TNIK --- TRAF6
* TRAF6 --- MAP3K7
* MAP3K7 phosphorylates MAP2K7 and MAP2K4
* MAP2K4 phosphorylates MAPK8/MAPK10/MAPK9
* MAP2K7 phosphorylates MAPK8/MAPK10/MAPK9
* MAP3K9 phosphorylates MAP2K7
* PPM1B -| MAP3K9; MAP3K7 (dephosphorylation)
* STRN4/STRN/STRN3 --- MAPK8/MAPK10/MAPK9; MAP2K7; JUN
* CYLD -> TRAF6
* 116463159 [MAP3K7IP2]/116463202 [MAP3K7IP2] --- TRAF6; MAP3K7
* MAP3K4 phosphorylates MAP2K3
* MAP2K3 phosphorylates MAPK12 group (MAPK12, MAPK11, MAPK14, MAPK13)
* MAPK12 group phosphorylates ATF2 and MEF2A
* MAPK12 group => TBX2 (indirect effect)
* ATF2 => DUOX2/DUOX1
* MEF2A => SOD2
* MAP3K5 phosphorylates MAP2K3
* MAP3K7 phosphorylates MAP2K3
* MAP3K9 phosphorylates MAP2K3
* BMP4 -> BMPR1B
* BMPR1B ..> MAPK12 group

## Genes
* ETS1 (116477156): protein C-ets-1 isoform X1 [K02678]
* SOS1 (116484062): son of sevenless homolog 1 isoform X1 [K03099]
* SOS2 (116484470): son of sevenless homolog 2 isoform X1 [K03099]
* TRAF6 (116476347): TNF receptor-associated factor 6 [K03175; EC 2.3.2.27]
* ETV7 (116460398): ETS translocation variant 6/7 [K03211]
* ETV6 (116472691): ETS translocation variant 6/7 [K03211]
* RASA1 (116471023): ras GTPase-activating protein 1 isoform X1 [K04352]
* EGFR (116812436): epidermal growth factor receptor [K04361; EC 2.7.10.1]
* GRB2 (116484153): growth factor receptor-bound protein 2 [K04364]
* BRAF (116814428): serine/threonine-protein kinase B-raf isoform X1 [K04365; EC 2.7.11.1]
* MAP2K1 (116482295): dual specificity mitogen-activated protein kinase kinase 1 [K04368; EC 2.7.12.2]
* MAPK1 (116459126): mitogen-activated protein kinase 1 [K04371; EC 2.7.11.24]
* MAPK3 (116470222): mitogen-activated protein kinase 3 [K04371; EC 2.7.11.24]
* PPP2CB (116461729): serine/threonine-protein phosphatase 2A catalytic subunit beta isoform [K04382; EC 3.1.3.16]
* PPP2CA (116471508): serine/threonine-protein phosphatase 2A catalytic subunit alpha isoform [K04382; EC 3.1.3.16]
* 116480287: ras-related C3 botulinum toxin substrate 1-like [K04392]
* RAC1 (116810870): ras-related C3 botulinum toxin substrate 1 [K04392]
* 116463159: TAK1-binding protein 2 [K04404]
* 116463202: TAK1-binding protein 2 [K04404]
* MAP3K9 (116484762): mitogen-activated protein kinase kinase kinase 9 isoform X6 [K04417; EC 2.7.11.25]
* MAP3K5 (116472781): mitogen-activated protein kinase kinase kinase 5 isoform X1 [K04426; EC 2.7.11.25]
* MAP3K7 (116469793): mitogen-activated protein kinase kinase kinase 7 isoform X1 [K04427; EC 2.7.11.25]
* MAP3K4 (116473620): mitogen-activated protein kinase kinase kinase 4 isoform X1 [K04428; EC 2.7.11.25]
* MAP2K4 (116459332): dual specificity mitogen-activated protein kinase kinase 4 isoform X2 [K04430; EC 2.7.12.2]
* MAP2K7 (116478375): dual specificity mitogen-activated protein kinase kinase 7 isoform X1 [K04431; EC 2.7.12.2]
* MAP2K3 (116483006): dual specificity mitogen-activated protein kinase kinase 3 isoform X1 [K04432; EC 2.7.12.2]
* MAPK8 (116460769): mitogen-activated protein kinase 8 isoform X1 [K04440; EC 2.7.11.24]
* MAPK10 (116463128): mitogen-activated protein kinase 10 isoform X1 [K04440; EC 2.7.11.24]
* MAPK9 (116471970): mitogen-activated protein kinase 9 isoform X1 [K04440; EC 2.7.11.24]
* MAPK12 (116458518): mitogen-activated protein kinase 12 isoform X2 [K04441; EC 2.7.11.24]
* MAPK11 (116458519): mitogen-activated protein kinase 11 isoform X1 [K04441; EC 2.7.11.24]
* MAPK14 (116459642): mitogen-activated protein kinase 14 isoform X1 [K04441; EC 2.7.11.24]
* MAPK13 (116459649): mitogen-activated protein kinase 13 [K04441; EC 2.7.11.24]
* JUN (116457363): transcription factor Jun [K04448]
* ATF2 (116810639): cyclic AMP-dependent transcription factor ATF-2 [K04450]
* PPM1B (116482960): protein phosphatase 1B isoform X1 [K04461; EC 3.1.3.16]
* TLE7 (116470457): transducin-like enhancer protein 7 [K04497]
* 116475182: groucho [K04497]
* TLE1 (116475184): transducin-like enhancer protein 1 isoform X1 [K04497]
* TLE3 (116481643): transducin-like enhancer protein 3 isoform X1 [K04497]
* TLE6 (116483718): transducin-like enhancer protein 6 [K04497]
* TLE2 (131381342): transducin-like enhancer protein 2 [K04497]
* SIAH1 (116471234): E3 ubiquitin-protein ligase SIAH1 isoform X2 [K04506; EC 2.3.2.27]
* 116811026: E3 ubiquitin-protein ligase SIAH1B-like [K04506; EC 2.3.2.27]
* 116465142: transducin (beta)-like 1 [K04508]
* TBL1XR1 (116481258): F-box-like/WD repeat-containing protein TBL1XR1 isoform X1 [K04508]
* TBL1X (116812257): F-box-like/WD repeat-containing protein TBL1X [K04508]
* SOD2 (116473534): superoxide dismutase [Mn], mitochondrial [K04564; EC 1.15.1.1]
* BMP4 (116485021): bone morphogenetic protein 4 isoform X1 [K04662]
* ROS1 (116475861): proto-oncogene tyrosine-protein kinase ROS isoform X1 [K05088; EC 2.7.10.1]
* SRC (116461023): proto-oncogene tyrosine-protein kinase Src isoform X1 [K05704; EC 2.7.10.2]
* PFN1 (116458294): profilin-1 isoform X1 [K05759]
* 116461889: profilin-1-like [K05759]
* PFN3 (116470506): profilin-3 [K05759]
* PFN4 (116480400): profilin-4 isoform X1 [K05759]
* PFN2 (116481139): profilin-2 isoform X1 [K05759]
* SHC1 (116469345): SHC-transforming protein 1 isoform X1 [K06279]
* UBE2D1 (116458156): ubiquitin-conjugating enzyme E2 D1 isoform X1 [K06689; EC 2.3.2.23]
* 116461188: ubiquitin-conjugating enzyme E2 D3-like [K06689; EC 2.3.2.23]
* 116469510: ubiquitin-conjugating enzyme E2 D4-like [K06689; EC 2.3.2.23]
* UBE2D2 (116471577): ubiquitin-conjugating enzyme E2 D2 isoform X1 [K06689; EC 2.3.2.23]
* UBE2D3 (116482930): ubiquitin-conjugating enzyme E2 D3 isoform X2 [K06689; EC 2.3.2.23]
* 116811794: ubiquitin-conjugating enzyme E2 D2-like [K06689; EC 2.3.2.23]
* UBE2D4 (116812503): ubiquitin-conjugating enzyme E2 D4 isoform X3 [K06689; EC 2.3.2.23]
* 116466981: LOW QUALITY PROTEIN: tyrosine-protein phosphatase non-receptor type 11-like [K07293; EC 3.1.3.48]
* PTPN11 (116477894): tyrosine-protein phosphatase non-receptor type 11 [K07293; EC 3.1.3.48]
* 116813270: LOW QUALITY PROTEIN: tyrosine-protein phosphatase non-receptor type 11-like [K07293; EC 3.1.3.48]
* TEC (116456663): tyrosine-protein kinase Tec isoform X1 [K07364; EC 2.7.10.2]
* KRAS (116472788): GTPase KRas isoform X1 [K07827]
* NR2E1 (116470619): nuclear receptor subfamily 2 group E member 1 [K08545]
* CYLD (116471251): ubiquitin carboxyl-terminal hydrolase CYLD [K08601; EC 3.4.19.12]
* TNIK (116481244): TRAF2 and NCK-interacting protein kinase isoform X1 [K08840; EC 2.7.11.1]
* FRK (116471168): tyrosine-protein kinase FRK isoform X2 [K08892; EC 2.7.10.2]
* MEF2A (116482397): myocyte-specific enhancer factor 2A isoform X1 [K09260]
* TBX2 (116474438): T-box protein 2 [K10176]
* RASA3 (116467595): Ras GTPase-activating protein 3 [K12380]
* DUOX2 (116481630): dual oxidase 2 isoform X1 [K13411; EC 1.6.3.1, 1.11.1.-]
* DUOX1 (116481634): dual oxidase 1 [K13411; EC 1.6.3.1, 1.11.1.-]
* BMPR1B (116457737): bone morphogenetic protein receptor type-1B isoform X1 [K13578; EC 2.7.11.30]
* 116464207: exportin-1 [K14290]
* 116464463: exportin-1 [K14290]
* XPO1 (116482965): exportin-1 [K14290]
* YWHAB (116461242): 14-3-3 protein beta/alpha isoform X1 [K16197]
* 116468774: 14-3-3 protein theta-like [K16197]
* 116475043: LOW QUALITY PROTEIN: 14-3-3 protein zeta/delta-like [K16197]
* YWHAZ (116478498): 14-3-3 protein zeta/delta [K16197]
* YWHAQ (116480214): 14-3-3 protein theta [K16197]
* 116810056: 14-3-3 protein zeta/delta-like [K16197]
* SPRY2 (116467372): protein sprouty homolog 2 [K17383]
* 116812285: connector enhancer of kinase suppressor of Ras 2 [K17536]
* STRN4 (116478302): striatin-4 isoform X1 [K17608]
* STRN (116483906): LOW QUALITY PROTEIN: striatin [K17608]
* STRN3 (116484997): striatin-3 isoform X1 [K17608]
* KSR2 (116477855): kinase suppressor of Ras 2 isoform X1 [K18529; EC 2.7.11.1]
* RREB1 (116460148): ras-responsive element-binding protein 1 [K20210]
* PROX1 (116457589): prospero homeobox 1 [K20211]
* DUSP10 (116457573): dual specificity protein phosphatase 10 [K20216; EC 3.1.3.16, 3.1.3.48]
* IPO7 (116476133): importin-7 [K20223]
* CIC (116480601): protein capicua homolog isoform X1 [K20225]
* DOK2 (116461925): docking protein 2 [K20234]
* SAMD10 (116460786): sterile alpha motif domain-containing protein 10/12 [K28209]
* SAMD12 (116813542): sterile alpha motif domain-containing protein 10/12 [K28209]

This pathway is MAPK signaling pathway - fly - Hylobates moloch (silvery gibbon).
KEGG pathway hmh04013
Class: Environmental Information Processing > Signal transduction
